Cell wall polysaccharide biosynthesis in Mycobacterium novum

Class: Cell wall biogenesis. Proteins placed by automatic annotation (unreviewed entries).

Other members. Genes: aftA (MNVM_20830, A0A7I7JPP9)
